Organism: Drosophila melanogaster

Inferred computationally, by protein orthology, from the curated human pathway; names of forms and residue numbers follow that pathway's proteins.

Steps:

(1) OGG1beta translocates to mitochondria
OGG1beta (Ogg1) [cytosol] => OGG1beta (Ogg1) [mitochondrial matrix]
References, PMID: 10233168

Members (1): Ogg1

Name of the pathway: Recognition and association of DNA glycosylase with site containing an affected purine
Reactome R-DME-110330; GO: depurination (GO:0045007)

Part of: Depurination

References, PMID: 8900285, 9724657